Sulfur relay system - Osmia bicornis bicornis (red mason bee)
KEGG pathway obb04122
Organism: Osmia bicornis bicornis (red mason bee) (Eukaryotes > Animals > Insects > Hymenoptera)
Derived from the reference map by orthology, which does not show that the pathway is active here.
Class: Genetic Information Processing > Folding, sorting and degradation

## Interactions and regulation (reference wiring, genes placed by orthology)
- Ctu1 activates Ctu2.
- Nfs1 activates Uba4.
- Urm1 activates Uba4.
- Mocs2B binds Uba4.

## Genes
- Nfs1 (114878986): probable cysteine desulfurase, mitochondrial [K04487; EC 2.8.1.7]
- Urm1 (114882798): ubiquitin-related modifier 1 [K12161]
- Uba4 (114873603): adenylyltransferase and sulfurtransferase MOCS3 [K11996; EC 2.7.7.80, 2.8.1.11]
- Ctu1 (114871394): cytoplasmic tRNA 2-thiolation protein 1 [K14168; EC 2.7.7.-]
- Ctu2 (114877372): cytoplasmic tRNA 2-thiolation protein 2-A [K14169]
- Mocs2B (114875674): molybdopterin synthase catalytic subunit [K03635; EC 2.8.1.12]
